Pyridoxal 5'-phosphate biosynthesis in Sphaerosporella brunnea

Class: Cofactor biosynthesis. Proteins placed by automatic annotation (unreviewed entries).

Member: pyridoxal 5'-phosphate synthase (glutamine hydrolyzing) (EC 4.3.3.6). Genes: FN846DRAFT_956875 (A0A5J5ETF8)
  aldehydo-D-ribose 5-phosphate + D-glyceraldehyde 3-phosphate + L-glutamine = pyridoxal 5'-phosphate + L-glutamate + phosphate + 3 H2O + H(+) [RHEA:31507]
